ADP-L-glycero-beta-D-manno-heptose biosynthesis in Corallococcus llansteffanensis

Class: Nucleotide-sugar biosynthesis. Proteins placed by automatic annotation (unreviewed entries).

Sub-pathway: ADP-L-glycero-beta-D-manno-heptose from D-glycero-beta-D-manno-heptose 7-phosphate
Step 3 of 4: D-glycero-beta-D-manno-heptose 1-phosphate adenylyltransferase (EC 2.7.7.70); D-glycero-beta-D-manno-heptose-7-phosphate kinase (EC 2.7.1.167). Genes: hldE (D7V93_05155, A0A3A8QB84)
  D-glycero-beta-D-manno-heptose 1-phosphate + ATP + H(+) = ADP-D-glycero-beta-D-manno-heptose + diphosphate [RHEA:27465]
  D-glycero-beta-D-manno-heptose 7-phosphate + ATP = D-glycero-beta-D-manno-heptose 1,7-bisphosphate + ADP + H(+) [RHEA:27473]
